Protein biosynthesis > organelle machinery > plastidial ribosome > large ribosomal subunit proteome > component psRPL28
Carpinus fangiana, MapMan bin assignment (PLAZA 5.0)

Identifier: 17.7.2.1.24
Parent bin: Protein biosynthesis > organelle machinery > plastidial ribosome > large ribosomal subunit proteome

Genes assigned to this bin (1):
- Cfa014753
